Terpenoid backbone biosynthesis in Porphyromonas uenonis DSM 23387
Subsystem of AGORA2 Porphyromonas uenonis DSM 23387, a genome-scale metabolic model of Porphyromonas uenonis DSM 23387, version 2.01. It holds 14 reactions and 8 genes.
Reactions are grouped by the subsystem they have in other AGORA2 strains.

- Glyceraldehyde 3-phosphate + H+ + Pyruvate -> CO2 + 1-deoxy-D-xylulose 5-phosphate in the cytoplasm. 1-deoxy-D-xylulose 5-phosphate synthase (EC 4.1.3.37), encoded by g.242244.CDS.355. MetaNetX MNXR55306.
- 1-deoxy-D-xylulose 5-phosphate + H+ + NADPH <-> 2-C-methyl-D-erythritol 4-phosphate + NADP+ in the cytoplasm. 1-deoxy-D-xylulose reductoisomerase, reversible (EC 1.1.1.267), encoded by g.242244.CDS.334. MetaNetX MNXR1818.
- 2-C-methyl-D-erythritol 4-phosphate + CTP + H+ -> 4-(cytidine 5-diphospho)-2-C-methyl-D-erythritol + Diphosphate in the cytoplasm. 2-C-methyl-D-erythritol 4-phosphate cytidylyltransferase (EC 2.7.7.60), encoded by g.242244.CDS.50. MetaNetX MNXR69431.
- 4-(cytidine 5-diphospho)-2-C-methyl-D-erythritol + ATP -> 2-phospho-4-(cytidine 5-diphospho)-2-C-methyl-D-erythritol + ADP + H+ in the cytoplasm. 4-(cytidine 5-diphospho)-2-C-methyl-D-erythritol kinase (EC 2.7.1.148), encoded by g.242244.CDS.848. MetaNetX MNXR1102.
- 2-phospho-4-(cytidine 5-diphospho)-2-C-methyl-D-erythritol -> 2-C-methyl-D-erythritol 2,4-cyclodiphosphate + CMP in the cytoplasm. 2-C-methyl-D-erythritol 2,4-cyclodiphosphate synthase (EC 4.6.1.12), encoded by g.242244.CDS.1489. MetaNetX MNXR3474.
- 2-C-methyl-D-erythritol 2,4-cyclodiphosphate + NADH -> 1-hydroxy-2-methyl-2-(E)-butenyl 4-diphosphate + H2O + NAD+ in the cytoplasm. 2C-methyl-D-erythritol 2,4 cyclodiphosphate dehydratase (EC 1.17.7.1), encoded by g.242244.CDS.1143. MetaNetX MNXR55700.
- 1-hydroxy-2-methyl-2-(E)-butenyl 4-diphosphate + H+ + NADH -> Dimethylallyl diphosphate + H2O + NAD+ in the cytoplasm. 1-hydroxy-2-methyl-2-(E)-butenyl 4-diphosphate reductase (dmpp) (EC 1.17.1.2), encoded by g.242244.CDS.1042. MetaNetX MNXR68731.
- 1-hydroxy-2-methyl-2-(E)-butenyl 4-diphosphate + H+ + NADPH <-> Dimethylallyl diphosphate + H2O + NADP+ in the cytoplasm. 4-hydroxy-3-methylbut-2-enyl diphosphate reductase (NADP), reversible (EC 1.17.1.2), encoded by g.242244.CDS.1042. MetaNetX MNXR71767.
- 1-hydroxy-2-methyl-2-(E)-butenyl 4-diphosphate + H+ + NADH -> H2O + Isopentenyl diphosphate + NAD+ in the cytoplasm. 1-hydroxy-2-methyl-2-(E)-butenyl 4-diphosphate reductase (ipdp) (EC 1.17.1.2), encoded by g.242244.CDS.1042. MetaNetX MNXR55660.
- 2-trans,6-trans,10-trans-geranylgeranyl diphosphate(3-) + Isopentenyl diphosphate -> all-trans-Pentaprenyl diphosphate + Diphosphate in the cytoplasm. geranylgeranyltranstransferase (EC 2.5.1.81), encoded by g.242244.CDS.239. MetaNetX MNXR71442.
- Isopentenyl diphosphate + all-trans-Pentaprenyl diphosphate -> all-trans-Hexaprenyl diphosphate + Diphosphate in the cytoplasm. trans-pentaprenyltranstransferase (EC 2.5.1.90), encoded by g.242244.CDS.239. MetaNetX MNXR74519.
- all-trans-Hexaprenyl diphosphate + Isopentenyl diphosphate -> all-trans-Heptaprenyl diphosphate + Diphosphate in the cytoplasm. trans-hexaprenyltranstransferase (EC 2.5.1.30), encoded by g.242244.CDS.239. MetaNetX MNXR69238.
- all-trans-Heptaprenyl diphosphate + Isopentenyl diphosphate -> all-trans-Octaprenyl diphosphate + Diphosphate in the cytoplasm. all-trans-Heptaprenyltransferase (EC 2.5.1.90), encoded by g.242244.CDS.239. MetaNetX MNXR74518.
- 1-hydroxy-2-methyl-2-(E)-butenyl 4-diphosphate + H+ + NADPH -> H2O + Isopentenyl diphosphate + NADP+ in the cytoplasm. isopentenyl-diphosphateNAD(P)+ oxidoreductase (EC 1.17.1.2), encoded by g.242244.CDS.1042. MetaNetX MNXR57060.

Genes: g.242244.CDS.848, g.242244.CDS.1042, g.242244.CDS.334, g.242244.CDS.355, g.242244.CDS.239, g.242244.CDS.1143, g.242244.CDS.1489, g.242244.CDS.50